CDP-diacylglycerol biosynthesis in Parapedobacter luteus

Class: Phospholipid metabolism. Proteins placed by automatic annotation (unreviewed entries).

Sub-pathway: CDP-diacylglycerol from sn-glycerol 3-phosphate
Step 3 of 3: phosphatidate cytidylyltransferase (EC 2.7.7.41). Genes: SAMN05660226_04114 (A0A1T5FNS7)
  a 1,2-diacyl-sn-glycero-3-phosphate + CTP + H(+) = a CDP-1,2-diacyl-sn-glycerol + diphosphate [RHEA:16229]
